L-serine biosynthesis in Sapientia aquatica

Class: Amino-acid biosynthesis. Proteins placed by automatic annotation (unreviewed entries).

Sub-pathway: L-serine from 3-phospho-D-glycerate
Step 2 of 3: phosphoserine transaminase (EC 2.6.1.52). Genes: serC (E2I14_00785, A0A4R5W4Y0)
  O-phospho-L-serine + 2-oxoglutarate = 3-phosphooxypyruvate + L-glutamate [RHEA:14329]
  4-(phosphooxy)-L-threonine + 2-oxoglutarate = (R)-3-hydroxy-2-oxo-4-phosphooxybutanoate + L-glutamate [RHEA:16573]
Step 3 of 3: phosphoserine phosphatase (EC 3.1.3.3). Genes: serB (E2I14_06495, A0A4R5W4T8)
  O-phospho-D-serine + H2O = D-serine + phosphate [RHEA:24873]
  O-phospho-L-serine + H2O = L-serine + phosphate [RHEA:21208]
